Cysteine Metabolism in Alicyclobacillus herbarius DSM 13609
Subsystem of EMBL GEMs Alicyclobacillus herbarius DSM 13609, a genome-scale metabolic model of Alicyclobacillus herbarius DSM 13609. It holds 13 reactions and 16 genes.
The model file names no subsystems; reactions are grouped by the subsystem or pathway that their identifiers have in BiGG, VMH, KEGG or MetaCyc, so a group may be only a fragment of its pathway.

reaction | equation | compartment | EC | gene rule | PMID
Alanyl aminopeptidase (cys-gly) | Cys-Gly + H2O → L-Cysteine + Glycine | cytosol | 3.4.13.18 | WP_026961644.1 or WP_026961936.1 | -
Cysteine synthase  Thiosulfate | O-Acetyl-L-serine + Reduced thioredoxin + Thiosulfate ⇌ Acetate + L-Cysteine + H+ + Sulfite + Oxidized thioredoxin | cytosol | 2.5.1.47, 2.5.1.49, 4.2.99.8 | WP_026961283.1 | -
Cysteine Desulfhydrase | L-Cysteine + H2O → Hydrogen sulfide + Ammonium + Pyruvate | cytosol | 4.4.1.8 | WP_026960973.1 | -
Cysteine synthase | O-Acetyl-L-serine + Hydrogen sulfide → Acetate + L-Cysteine + H+ | cytosol | 2.5.1.65 | WP_026961253.1 or WP_026961283.1 or WP_026963139.1 | -
Cysteine desulfurase | L-Cysteine → L-Alanine + Sulfur | cytosol | - | WP_026961644.1 | -
Cysteine synthase | O-Acetyl-L-serine + Hydrogen sulfide → Acetate + L-Cysteine | cytosol | 2.5.1.47, 2.5.1.65 | WP_026961283.1 | -
Sulfite reductase  NADPH2 | 5 H+ + 3 Nicotinamide adenine dinucleotide phosphate - reduced + Sulfite → 3 H2O + Hydrogen sulfide + 3 Nicotinamide adenine dinucleotide phosphate | cytosol | 1.8.1.2 | WP_026961786.1 | -
Sulfate adenyltransferase | ATP + GTP + H2O + Sulfate → Adenosine 5'-phosphosulfate + GDP + Phosphate + Diphosphate | cytosol | 2.7.7.4 | WP_026962530.1 | -
Adenylyl-sulfate kinase | Adenosine 5'-phosphosulfate + ATP → ADP + H+ + 3'-Phosphoadenylyl sulfate | cytosol | 2.7.1.25 | WP_051344301.1 or WP_081411974.1 or WP_081412190.1 | -
Phosphoadenylyl-sulfate reductase (thioredoxin) | 3'-Phosphoadenylyl sulfate + Reduced thioredoxin → 2 H+ + Adenosine 3',5'-bisphosphate + Sulfite + Oxidized thioredoxin | cytosol | 1.8.4.8 | WP_026963108.1 or WP_035452976.1 | -
3',5'-bisphosphate nucleotidase | H2O + Adenosine 3',5'-bisphosphate → AMP + Phosphate | cytosol | 3.1.3.7 | WP_081412100.1 | -
Serine O-acetyltransferase | Acetyl-CoA + L-Serine ⇌ O-Acetyl-L-serine + Coenzyme A | cytosol | 2.3.1.30 | WP_035452556.1 | -
O-acetyl-L-serine sulfhydrylase | O-Acetyl-L-serine + Thiosulfate → Acetate + S-Sulfo-L-cysteine | cytosol | 2.5.1.47 | WP_026960973.1 or WP_026961283.1 or WP_035453275.1 | -